Organism: Marchantia polymorpha
Source: MapMan bin assignment (MapMan store resource 538)

Genes assigned to this bin (1):
- mapoly0008s0037

MapMan bin: Redox homeostasis > singlet oxygen-induced signalling > protein lysine N-methyltransferase (SAFE1)
Identifier: 10.8.3
Parent bin: Redox homeostasis > singlet oxygen-induced signalling
